# Biotin metabolism - Natrinema halophilum
KEGG pathway haly00780
Organism: Natrinema halophilum (Prokaryotes > Archaea > Methanobacteriota > Natrinema)
Derived from the reference map by orthology, which does not show that the pathway is active here.
Class: Metabolism > Metabolism of cofactors and vitamins

Biotin (vitamin H or vitamin B7) is the essential cofactor of biotin-dependent carboxylases, such as pyruvate carboxylase and acetyl-CoA carboxylase. Mammals cannot synthesize biotin, while in bacteria, fungi, and plants it is synthesized from pimelate thioester through different pathways. In E. coli and many organisms, pimelate thioester is derived from malonyl-ACP. The pathway starts with the methylation to malonyl-ACP methyl ester, followed by the fatty acid chain elongation cycle to form pimeloyl-ACP methyl ester, which is then demethylated to form pimeloyl-ACP. Pimeloyl-ACP is converted to biotin through the final four steps in the biotin bicyclic ring assembly, which are conserved among biotin-producing organisms. In B. subtilis, biotin is derived from pimeloyl-ACP formed by oxidative cleavage of long-chain acyl-ACPs. Some bacteria synthesize biotin from pimeloyl-CoA derived from pimelate. Biotin is covalently attached to biotin-dependent carboxylase by biotin protein ligase, also known as holocarboxylase synthase in mammals, to form an active holocarboxylase. After degradation of the biotinylated carboxylase into biocytin, it is further degraded by biotinidase to release free biotin, which is recycled in holocarboxylase synthesis. Biotin is catabolized by beta-oxidation of the valeric acid side chain or oxidation of sulfur in the heterocyclic ring.

Biotin biosynthesis, BioU pathway, pimeloyl-ACP/CoA => biotin (module M00950, complete in this genome)
1. Pimeloyl-[acyl-carrier protein] => 8-Amino-7-oxononanoate. Pimeloyl-[acyl-carrier protein] + L-Alanine <=> 8-Amino-7-oxononanoate + Acyl-carrier protein + CO2 (R10124, EC 2.3.1.47). Catalysed by 8-amino-7-oxononanoate synthase: HYG82_03415.
2. New starting compound: Pimeloyl-CoA => 8-Amino-7-oxononanoate. Pimeloyl-CoA + L-Alanine <=> 8-Amino-7-oxononanoate + CoA + CO2 (R03210, EC 2.3.1.47). Catalysed by 8-amino-7-oxononanoate synthase: HYG82_03415.
3. 8-Amino-7-oxononanoate => 8-Amino-7-(carboxyamino)nonanoate. 8-Amino-7-oxononanoate + Protein lysine + CO2 <=> 8-Amino-7-(carboxyamino)nonanoate + [Protein]-(S)-2-amino-6-oxohexanoate (R12935, EC 2.6.1.121). Catalysed by 8-amino-7-oxononanoate carboxylating dehydrogenase: HYG82_03420.
4. 8-Amino-7-(carboxyamino)nonanoate => Dethiobiotin. 8-Amino-7-(carboxyamino)nonanoate + ATP <=> Dethiobiotin + ADP + Orthophosphate (R12934, EC 6.3.3.3). Catalysed by dethiobiotin synthetase: bioD (HYG82_03410).
5. Dethiobiotin => Biotin. Dethiobiotin + Sulfur donor + 2 S-Adenosyl-L-methionine + 2 e- + 2 H+ <=> Biotin + 2 L-Methionine + 2 5'-Deoxyadenosine (R01078, EC 2.8.1.6). Catalysed by biotin synthase: bioB (HYG82_03425).

Further reactions
* 3-Ketoglutaryl-[acp] methyl ester => 3-Hydroxyglutaryl-[acp] methyl ester. 3-Ketoglutaryl-[acp] methyl ester + NADPH + H+ <=> 3-Hydroxyglutaryl-[acp] methyl ester + NADP+ (R10116, EC 1.1.1.100). Catalysed by 3-oxoacyl-[acyl-carrier protein] reductase: HYG82_07135, HYG82_09185, HYG82_11705.
* 3-Ketopimeloyl-[acp] methyl ester => 3-Hydroxypimeloyl-[acp] methyl ester. 3-Ketopimeloyl-[acp] methyl ester + NADPH + H+ <=> 3-Hydroxypimeloyl-[acp] methyl ester + NADP+ (R10120, EC 1.1.1.100). Catalysed by 3-oxoacyl-[acyl-carrier protein] reductase: HYG82_07135, HYG82_09185, HYG82_11705.
* 7,8-Diaminononanoate => Dethiobiotin. ATP + 7,8-Diaminononanoate + CO2 <=> ADP + Orthophosphate + Dethiobiotin (R03182, EC 6.3.3.3). Catalysed by dethiobiotin synthetase: bioD.
* Biotin => Biotinyl-5'-AMP. ATP + Biotin <=> Diphosphate + Biotinyl-5'-AMP (R01074, EC 6.3.4.15). Catalysed by BirA family transcriptional regulator, biotin operon repressor / biotin---[acetyl-CoA-carboxylase] ligase: HYG82_08980.
* Biotinyl-5'-AMP => Holo-[carboxylase]. Biotinyl-5'-AMP + Apo-[carboxylase] <=> AMP + Holo-[carboxylase] (R05145, EC 6.3.4.15). Catalysed by BirA family transcriptional regulator, biotin operon repressor / biotin---[acetyl-CoA-carboxylase] ligase: HYG82_08980.

Modules complete in this genome
* Biotin biosynthesis, BioU pathway, pimeloyl-ACP/CoA => biotin (M00950)
